CDP-diacylglycerol biosynthesis in Jaminaea rosea

Class: Phospholipid metabolism. Proteins placed by automatic annotation (unreviewed entries).

Sub-pathway: CDP-diacylglycerol from sn-glycerol 3-phosphate
Step 3 of 3: phosphatidate cytidylyltransferase (EC 2.7.7.41). Genes: BDZ90DRAFT_233328 (A0A316UMK7)
  a 1,2-diacyl-sn-glycero-3-phosphate + CTP + H(+) = a CDP-1,2-diacyl-sn-glycerol + diphosphate [RHEA:16229]

Not placed at a step:
Other members. Genes: BDZ90DRAFT_224282 (A0A316UIH6)
